Hexose metabolism in Thermosipho japonicus

Class: Carbohydrate metabolism. Proteins placed by automatic annotation (unreviewed entries).

Member: aldose 1-epimerase (EC 5.1.3.3). Genes: HNP65_001753 (A0A841GTJ9)
  alpha-D-glucose = beta-D-glucose [RHEA:10264]
